A KEGG organism pathway
Organism: Anas acuta (northern pintail) (Eukaryotes > Animals > Birds > Anseriformes)
Genes are placed on KEGG's reference pathway by orthology. The organism may not use every step.
Only part of this genome's gene assignments is listed here.

[Reaction sequence 1]
Step 1: sn-Glycerol 3-phosphate => 1-Acyl-sn-glycerol 3-phosphate. sn-Glycerol 3-phosphate + Acyl-CoA <=> 1-Acyl-sn-glycerol 3-phosphate + CoA (R00851, EC 2.3.1.15). Catalysed by glycerol-3-phosphate O-acyltransferase 1/2: 137845230, GPAM (137859482).
Step 2: 1-Acyl-sn-glycerol 3-phosphate => Phosphatidate. Phosphatidate + CoA <=> 1-Acyl-sn-glycerol 3-phosphate + Acyl-CoA (R02241, EC 2.3.1.51). Catalysed by lysophosphatidate acyltransferase: 137842393, AGPAT2 (137842507), 137844630, AGPAT1 (137848863); lysocardiolipin and lysophospholipid acyltransferase: LCLAT1 (137853488); lysophospholipid acyltransferase 1/2: MBOAT1 (137852713), MBOAT2 (137854729); lysophosphatidic acid acyltransferase / lysophosphatidylinositol acyltransferase: AGPAT4 (137854031), AGPAT3 (137858030); lysophosphatidiate acyltransferase: AGPAT5 (137854672).
Step 3: Phosphatidate => 1,2-Diacyl-sn-glycerol. Phosphatidate + H2O <=> 1,2-Diacyl-sn-glycerol + Orthophosphate (R02239, EC 3.1.3.4). Catalysed by phospholipid phosphatase: PLPP2 (137844848), PLPP1 (137848618), PLPP3 (137860622); phosphatidate phosphatase LPIN: LPIN2 (137850947), LPIN1 (137854768), LPIN3 (137865322); diacylglycerol diphosphate phosphatase / phosphatidate phosphatase: PLPP5 (137845401), PLPP4 (137859671).
Step 4: 1,2-Diacyl-sn-glycerol => Triacylglycerol. Triacylglycerol + CoA <=> 1,2-Diacyl-sn-glycerol + Acyl-CoA (R02251, EC 2.3.1.20). Catalysed by diacylglycerol O-acyltransferase 1: DGAT1 (137848763); diacylglycerol O-acyltransferase 2: DGAT2 (137861162), 137863723.

[Reaction sequence 2]
Step 1: Triacylglycerol => 1,2-Diacyl-sn-glycerol. Triacylglycerol + H2O <=> 1,2-Diacyl-sn-glycerol + Fatty acid (R02250, EC 3.1.1.3). Catalysed by bile salt-stimulated lipase: CEL (137842601); pancreatic triacylglycerol lipase: 137859579; patatin-like phospholipase domain-containing protein 2: 137842697, PNPLA2 (137857687); endothelial lipase: LIPG (137846709).
Step 2: 1,2-Diacyl-sn-glycerol => 1-Acylglycerol. 1,2-Diacyl-sn-glycerol + H2O <=> 1-Acylglycerol + Fatty acid (R02687, EC 3.1.1.3). Catalysed by bile salt-stimulated lipase: CEL; pancreatic triacylglycerol lipase: 137859579; patatin-like phospholipase domain-containing protein 2: 137842697, PNPLA2; endothelial lipase: LIPG.
Step 3: 1-Acylglycerol => Glycerol. 1-Acylglycerol + H2O <=> Glycerol + Fatty acid (R01351, EC 3.1.1.23). Catalysed by acylglycerol lipase: MGLL (137862441).

[Further reactions]
  Glycerol => sn-Glycerol 3-phosphate. ATP + Glycerol <=> ADP + sn-Glycerol 3-phosphate (R00847, EC 2.7.1.30). Catalysed by glycerol kinase: GK (137858733).
  1-Acylglycerol => 1-Acyl-sn-glycerol 3-phosphate. ATP + 1-Acylglycerol <=> ADP + 1-Acyl-sn-glycerol 3-phosphate (R02757, EC 2.7.1.94). Catalysed by acylglycerol kinase: AGK (137845622).
  1-Acylglycerol => 1,2-Diacyl-sn-glycerol. Acyl-CoA + 1-Acylglycerol <=> CoA + 1,2-Diacyl-sn-glycerol (R03755, EC 2.3.1.22). Catalysed by 2-acylglycerol O-acyltransferase 2: MOGAT2 (137861074); 2-acylglycerol O-acyltransferase 1: MOGAT1 (137860830); DGAT1/2-independent enzyme synthesizing storage lipids: 137851095.
  1,2-Diacyl-sn-glycerol => Phosphatidate. ATP + 1,2-Diacyl-sn-glycerol <=> ADP + Phosphatidate (R02240, EC 2.7.1.107). Catalysed by diacylglycerol kinase (ATP): DGKE (137841909), DGKI (137845517), DGKA (137846014), DGKQ (137847727), DGKB (137852382), DGKH (137853269), DGKZ (137857394), 137861166, DGKD (137861308), DGKK (137863983).
  Digalactosyl-diacylglycerol => 1,2-Diacyl-3-beta-D-galactosyl-sn-glycerol. Digalactosyl-diacylglycerol + H2O <=> 1,2-Diacyl-3-beta-D-galactosyl-sn-glycerol + D-Galactose (R04470, EC 3.2.1.22). Catalysed by alpha-galactosidase: GLA (137863451).
  Triacylglycerol => Fatty acid + 1,2-Diacyl-sn-glycerol. Glycerol + Fatty acid <=> Triacylglycerol (R01350, EC 3.1.1.34). Catalysed by lipoprotein lipase: LPL (137847987).
  1-Acylglycerol => 1,2-Diacyl-sn-glycerol. 2,3-Dehydroacyl-CoA + 1-Acylglycerol <=> CoA + 1,2-Diacyl-sn-glycerol (R03756, EC 2.3.1.22). Catalysed by 2-acylglycerol O-acyltransferase 2: MOGAT2; 2-acylglycerol O-acyltransferase 1: MOGAT1; DGAT1/2-independent enzyme synthesizing storage lipids: 137851095.
  Glycerone => Glycerone phosphate. ATP + Glycerone <=> ADP + Glycerone phosphate (R01011, EC 2.7.1.29). Catalysed by triose/dihydroxyacetone kinase / FAD-AMP lyase (cyclizing): TKFC (137858075).
  D-Glyceraldehyde <=> D-Glycerate. D-Glyceraldehyde + NAD+ + H2O <=> D-Glycerate + NADH + H+ (R01752, EC 1.2.1.3). Catalysed by aldehyde dehydrogenase family 9 member A1: ALDH9A1 (137859997); aldehyde dehydrogenase family 7 member A1: ALDH7A1 (137848007).
  D-Glycerate => 2-Phospho-D-glycerate. D-Glycerate + ATP <=> 2-Phospho-D-glycerate + ADP (R08572, EC 2.7.1.165). Catalysed by glycerate 2-kinase: GLYCTK (137862633).
  Glycerol <=> D-Glyceraldehyde. Glycerol + NADP+ <=> D-Glyceraldehyde + NADPH + H+ (R01041, EC 1.1.1.2). Catalysed by alcohol dehydrogenase (NADP+): AKR1A1 (137860123).

This pathway is Glycerolipid metabolism - Anas acuta (northern pintail).
KEGG pathway aacu00561
Class: Metabolism > Lipid metabolism

[Modules complete in this genome]
  Acylglycerol degradation (M00098)
  Triacylglycerol biosynthesis (M00089)
